# Vesicle trafficking > ER export trafficking > vesicle tethering > TRAPP-I tethering complex > component TRAPPC5/TRS31

Organism: Carica papaya
Source: MapMan bin assignment (PLAZA 5.0)

Genes assigned to this bin (1):
- Cpa.g.sc46.126

Identifier: 22.1.3.1.5
Parent bin: Vesicle trafficking > ER export trafficking > vesicle tethering > TRAPP-I tethering complex
